# Chromatin organisation > DNA methylation > cytosine methylation reader activities

Organism: Lupinus albus
Source: MapMan bin assignment (PLAZA 5.0)

Chromatin organisation > DNA methylation > cytosine methylation reader activities > methylation reader (MBD1-4/12) (3):
Lalb_Chr14g0361701, Lalb_Chr21g0306631, Lalb_Chr24g0401801

Chromatin organisation > DNA methylation > cytosine methylation reader activities > methylation reader (MBD10-11) (4):
- Lalb_Chr01g0012381
- Lalb_Chr08g0234701
- Lalb_Chr12g0198011
- Lalb_Chr13g0301751

Identifier: 12.5.4
Parent bin: Chromatin organisation > DNA methylation
Child terms with annotated genes: Chromatin organisation > DNA methylation > cytosine methylation reader activities > methylation reader (MBD1-4/12) (3); Chromatin organisation > DNA methylation > cytosine methylation reader activities > methylation reader (MBD10-11) (4)
